EMBL GEMs Bacillus oryziterrae ZYK: Nucleotide Salvage Pathway
Organism: Bacillus oryziterrae ZYK
79 reactions and 53 genes.
The model file names no subsystems; reactions are grouped by the subsystem or pathway that their identifiers have in BiGG, VMH, KEGG or MetaCyc, so a group may be only a fragment of its pathway.

1. Adenylate kinase, EC 2.7.4.3
   AMP + ATP <=> 2 ADP  (cytosol)
   Genes: WP_017754843.1

2. Adentylate kinase (GTP), EC 2.7.4.4
   AMP + GTP <=> ADP + GDP  (cytosol)
   Genes: WP_017753916.1

3. Adenylate cyclase, EC 4.6.1.1
   ATP => CAMP + Diphosphate  (cytosol)
   Genes: WP_017756668.1 or WP_083888470.1

4. 3',5'-cyclic-nucleotide phosphodiesterase, EC 3.1.4.53
   CAMP + H2O => AMP + H+  (cytosol)
   Genes: WP_017754794.1

5. ATP amine hydrolysis (spontaneous), EC 3.5.4.18
   ATP + H+ + H2O => ITP + Ammonium  (cytosol)
   Genes: none (spontaneous)

6. Nucleoside-triphosphatase (ITP), EC 3.6.1.5
   H2O + ITP => H+ + IDP + Phosphate  (cytosol)
   Genes: WP_017753683.1

7. Nucleoside triphosphate pyrophosphorylase (itp), EC 3.6.1.8
   H2O + ITP => H+ + IMP + Diphosphate  (cytosol)
   Genes: WP_017754926.1 or WP_017756008.1

8. Cytidine deaminase, EC 3.5.4.5
   Cytidine + H+ + H2O => Ammonium + Uridine  (cytosol)
   Genes: WP_017755823.1 or WP_017756724.1

9. Pyrimidine-nucleoside phosphorylase (uracil), EC 2.4.2.3
   Phosphate + Uridine <=> Alpha-D-Ribose 1-phosphate + Uracil  (cytosol)
   Genes: WP_034726633.1

10. Purine-nucleoside phosphorylase (Adenosine), EC 2.4.2.1
   Adenosine + Phosphate <=> Adenine + Alpha-D-Ribose 1-phosphate  (cytosol)
   Genes: WP_017755658.1 or WP_026092476.1

11. Adenine deaminase, EC 3.5.4.2
   Adenine + H+ + H2O => Hypoxanthine + Ammonium  (cytosol)
   Genes: WP_017754516.1

12. Hypoxanthine dehydrogenase, EC 1.17.1.4
   H2O + Hypoxanthine + NAD+ => H+ + NADH + Xanthine  (cytosol)
   Genes: WP_017755085.1 or WP_017755086.1

13. Purine-nucleoside phosphorylase (Xanthosine), EC 2.4.2.1
   Phosphate + Xanthosine <=> Alpha-D-Ribose 1-phosphate + Xanthine  (cytosol)
   Genes: WP_017755658.1 or WP_026092476.1

14. Purine-nucleoside phosphorylase (Guanosine), EC 2.4.2.15
   Guanosine + Phosphate <=> Guanine + Alpha-D-Ribose 1-phosphate  (cytosol)
   Genes: WP_017755658.1 or WP_026092476.1

15. Guanine phosphoribosyltransferase, EC 2.4.2.8
   Guanine + 5-Phospho-alpha-D-ribose 1-diphosphate => GMP + Diphosphate  (cytosol)
   Genes: WP_017754937.1 or WP_017755923.1

16. Guanylate kinase (GMP:ATP), EC 2.7.4.8
   ATP + GMP <=> ADP + GDP  (cytosol)
   Genes: WP_017753674.1 or WP_017753916.1

17. Purine-nucleoside phosphorylase (Deoxyguanosine), EC 2.4.2.4
   Deoxyguanosine + Phosphate <=> 2-Deoxy-D-ribose 1-phosphate + Guanine  (cytosol)
   Genes: WP_017755658.1 or WP_026092476.1

18. Deoxyuridine phosphorylase, EC 2.4.2.4
   Deoxyuridine + Phosphate <=> 2-Deoxy-D-ribose 1-phosphate + Uracil  (cytosol)
   Genes: WP_017755658.1 or WP_034726633.1

19. Purine-nucleoside phosphorylase (Deoxyadenosine), EC 2.4.2.1
   Deoxyadenosine + Phosphate <=> 2-Deoxy-D-ribose 1-phosphate + Adenine  (cytosol)
   Genes: WP_017755658.1 or WP_026092476.1

20. Purine-nucleoside phosphorylase (Deoxyinosine), EC 2.4.2.4
   Deoxyinosine + Phosphate <=> 2-Deoxy-D-ribose 1-phosphate + Hypoxanthine  (cytosol)
   Genes: WP_017755658.1 or WP_026092476.1

21. Thymidine phosphorylase, EC 2.4.2.4
   Phosphate + Thymidine <=> 2-Deoxy-D-ribose 1-phosphate + Thymine  (cytosol)
   Genes: WP_034726633.1

22. Hypoxanthine phosphoribosyltransferase (Hypoxanthine), EC 2.4.2.8
   Hypoxanthine + 5-Phospho-alpha-D-ribose 1-diphosphate => IMP + Diphosphate  (cytosol)
   Genes: WP_017754937.1

23. Purine-nucleoside phosphorylase (Inosine), EC 2.4.2.15
   Inosine + Phosphate <=> Hypoxanthine + Alpha-D-Ribose 1-phosphate  (cytosol)
   Genes: WP_017755658.1 or WP_026092476.1

24. Adenine phosphoribosyltransferase, EC 2.4.2.8
   Adenine + 5-Phospho-alpha-D-ribose 1-diphosphate => AMP + Diphosphate  (cytosol)
   Genes: WP_017755923.1

25. Uracil phosphoribosyltransferase, EC 2.4.2.9
   5-Phospho-alpha-D-ribose 1-diphosphate + Uracil => Diphosphate + UMP  (cytosol)
   Genes: WP_017753655.1 or WP_017756609.1

26. 5'-nucleotidase (UMP), EC 3.1.3.5
   H2O + UMP => Phosphate + Uridine  (cytosol)
   Genes: WP_017753491.1 or WP_017754476.1 or WP_017755781.1

27. Uridine kinase  ATPUridine, EC 2.7.1.48
   ATP + Uridine => ADP + H+ + UMP  (cytosol)
   Genes: WP_017755897.1

28. UMP kinase, EC 2.7.4.4
   ATP + UMP <=> ADP + UDP  (cytosol)
   Genes: WP_017753787.1 or WP_017755603.1

29. Uridine kinase (GTP:Uridine), EC 2.7.1.48
   GTP + Uridine => GDP + H+ + UMP  (cytosol)
   Genes: WP_017755897.1

30. Xanthine dehydrogenase, EC 1.17.1.4
   H2O + NAD+ + Xanthine => H+ + NADH + Urate  (cytosol)
   Genes: WP_017755085.1 or WP_017755086.1

31. Xanthine phosphoribosyltransferase, EC 2.4.2.8
   5-Phospho-alpha-D-ribose 1-diphosphate + Xanthine => Diphosphate + Xanthosine 5'-phosphate  (cytosol)
   Genes: WP_017754915.1

32. ATP:cytidine 5'-phosphotransferase, EC 2.7.1.48
   ATP + Cytidine => ADP + CMP + H+  (cytosol)
   Genes: WP_017755897.1

33. Cytidine kinase (GTP), EC 2.7.1.48
   Cytidine + GTP => CMP + GDP + H+  (cytosol)
   Genes: WP_017755897.1

34. Cytidylate kinase (CMP), EC 2.7.4.25
   ATP + CMP <=> ADP + CDP  (cytosol)
   Genes: WP_017755603.1

35. Nucleoside-diphosphate kinase (ATP:CDP), EC 2.7.4.6
   ATP + CDP <=> ADP + CTP  (cytosol)
   Genes: WP_017755584.1

36. Nucleoside-triphosphatase (CTP), EC 3.6.1.5
   CTP + H2O => CDP + H+ + Phosphate  (cytosol)
   Genes: WP_017753683.1

37. Ribonucleoside-diphosphate reductase (CDP), EC 1.17.4.1
   CDP + Reduced thioredoxin => DCDP + H2O + Oxidized thioredoxin  (cytosol)
   Genes: WP_017756050.1 or WP_026092485.1

38. Cytidylate kinase (dCMP), EC 2.7.4.25
   ATP + DCMP <=> ADP + DCDP  (cytosol)
   Genes: WP_017755603.1

39. Nucleoside-diphosphate kinase (ATP:dCDP), EC 2.7.4.6
   ATP + DCDP <=> ADP + DCTP  (cytosol)
   Genes: WP_017755584.1

40. Nucleoside triphosphate pyrophosphorylase (dctp), EC 3.6.1.65
   DCTP + H2O => DCMP + H+ + Diphosphate  (cytosol)
   Genes: WP_017754926.1 or WP_017756378.1

41. Nucleoside triphosphate pyrophosphorylase (ctp), EC 3.6.1.8
   CTP + H2O => CMP + H+ + Diphosphate  (cytosol)
   Genes: WP_017754926.1 or WP_017756378.1

42. Ribonucleoside triphosphate reductase  CTP, EC 1.17.4.2
   CTP + Reduced thioredoxin => DCTP + H2O + Oxidized thioredoxin  (cytosol)
   Genes: WP_017756331.1

43. Deoxycytidine deaminase, EC 3.5.4.5
   Deoxycytidine + H+ + H2O => Deoxyuridine + Ammonium  (cytosol)
   Genes: WP_017755823.1 or WP_017756724.1

44. Deoxyuridine kinase (ATP:Deoxyuridine), EC 2.7.1.21
   ATP + Deoxyuridine => ADP + DUMP + H+  (cytosol)
   Genes: WP_017756623.1

45. 5'-nucleotidase (dUMP), EC 3.1.3.89
   DUMP + H2O => Deoxyuridine + Phosphate  (cytosol)
   Genes: WP_017753491.1 or WP_017754476.1 or WP_017755781.1

46. Thymidylate synthase, EC 2.1.1.45
   DUMP + 5,10-Methylenetetrahydrofolate => 7,8-Dihydrofolate + DTMP  (cytosol)
   Genes: WP_017755265.1

47. DTMP kinase, EC 2.7.4.9
   ATP + DTMP <=> ADP + DTDP  (cytosol)
   Genes: WP_017754898.1

48. Nucleoside-diphosphate kinase (ATP:dTDP), EC 2.7.4.6
   ATP + DTDP <=> ADP + DTTP  (cytosol)
   Genes: WP_017755584.1

49. Nucleoside triphosphate pyrophosphorylase (dttp), EC 3.6.1.19
   DTTP + H2O => DTMP + H+ + Diphosphate  (cytosol)
   Genes: WP_017754926.1

50. 5'-nucleotidase (dTMP), EC 3.1.3.89
   DTMP + H2O => Phosphate + Thymidine  (cytosol)
   Genes: WP_017753491.1 or WP_017754476.1 or WP_017755781.1

51. Thymidine kinase (ATP:thymidine), EC 2.7.1.21
   ATP + Thymidine => ADP + DTMP + H+  (cytosol)
   Genes: WP_017756623.1

52. Uridylate kinase (dUMP), EC 2.7.4.9
   ATP + DUMP <=> ADP + DUDP  (cytosol)
   Genes: WP_017753787.1 or WP_017754898.1 or WP_017755603.1

53. Nucleoside-diphosphate kinase (ATP:dUDP), EC 2.7.4.6
   ATP + DUDP <=> ADP + DUTP  (cytosol)
   Genes: WP_017755584.1

54. Diguanylate cyclase
   2 GTP => 2 Diphosphate + Cyclic diguanosine monophosphate  (cytosol)
   Genes: WP_017753953.1 or WP_017754120.1 or WP_017754191.1 or WP_017754213.1 or WP_017754248.1 or WP_017754342.1 or WP_017755612.1 or WP_017756221.1 or WP_017756222.1 or WP_017756805.1 or WP_071591146.1 or WP_083888464.1 or WP_083888518.1

55. GTP amine hydrolysis (spontaneous)
   GTP + H+ + H2O => Ammonium + XTP  (cytosol)
   Genes: none (spontaneous)

56. Nucleoside triphosphate pyrophosphorylase (xtp), EC 3.6.1.66
   H2O + XTP => H+ + Diphosphate + Xanthosine 5'-phosphate  (cytosol)
   Genes: WP_017756008.1

57. Linear diguanylate phosphodiesterase
   H2O + 5-Phosphoguanylyl(3->5)guanosine => 2 GMP + H+  (cytosol)

58. Nucleoside-diphosphate kinase (ATP:GDP), EC 2.7.4.6
   ATP + GDP <=> ADP + GTP  (cytosol)
   Genes: WP_017755584.1

59. Nucleoside-diphosphate kinase (ATP:UDP), EC 2.7.4.6
   ATP + UDP <=> ADP + UTP  (cytosol)
   Genes: WP_017755584.1

60. Nucleoside triphosphate pyrophosphorylase (utp), EC 3.6.1.8
   H2O + UTP => H+ + Diphosphate + UMP  (cytosol)
   Genes: WP_017754926.1

61. Ribonucleoside triphosphate reductase  UTP, EC 1.17.4.2
   Reduced thioredoxin + UTP => DUTP + H2O + Oxidized thioredoxin  (cytosol)
   Genes: WP_017756331.1

62. Nicotinate-nucleotide adenylyltransferase, EC 2.7.7.18
   ATP + H+ + Nicotinate D-ribonucleotide <=> Deamino-NAD+ + Diphosphate  (cytosol)
   Genes: WP_026092498.1

63. Nucleoside-triphosphatase (GTP), EC 3.6.5.6
   GTP + H2O => GDP + H+ + Phosphate  (cytosol)
   Genes: WP_017753683.1

64. Nucleoside triphosphate pyrophosphorylase (gtp), EC 3.6.1.8
   GTP + H2O => GMP + H+ + Diphosphate  (cytosol)
   Genes: WP_017754468.1 or WP_017754926.1 or WP_017756188.1

65. Nucleoside triphosphate pyrophosphorylase (atp), EC 3.6.1.8
   ATP + H2O => AMP + H+ + Diphosphate  (cytosol)
   Genes: WP_017754926.1

66. Ribonucleoside-diphosphate reductase (ADP), EC 1.17.4.1
   ADP + Reduced thioredoxin => DADP + H2O + Oxidized thioredoxin  (cytosol)
   Genes: WP_017756050.1 or WP_026092485.1

67. Deoxyadenylate kinase, EC 2.7.4.3
   ATP + DAMP <=> ADP + DADP  (cytosol)
   Genes: WP_017754843.1 or WP_017755554.1

68. Nucleoside-diphosphate kinase (ATP:dADP), EC 2.7.4.6
   ATP + DADP <=> ADP + DATP  (cytosol)
   Genes: WP_017755584.1

69. DATP amine hydrolysis (spontaneous)
   DATP + H+ + H2O => DITP + Ammonium  (cytosol)
   Genes: none (spontaneous)

70. Nucleoside triphosphate pyrophosphorylase (ditp), EC 3.6.1.66
   DITP + H2O => DIMP + H+ + Diphosphate  (cytosol)
   Genes: WP_017754926.1 or WP_017756008.1

71. 5'-nucleotidase (dIMP)
   DIMP + H2O => Deoxyinosine + Phosphate  (cytosol)

72. Nucleoside triphosphate pyrophosphorylase (datp), EC 3.6.1.19
   DATP + H2O => DAMP + H+ + Diphosphate  (cytosol)
   Genes: WP_017754926.1

73. Ribonucleoside-diphosphate reductase (GDP), EC 1.17.4.1
   GDP + Reduced thioredoxin => DGDP + H2O + Oxidized thioredoxin  (cytosol)
   Genes: WP_017756050.1 or WP_026092485.1

74. Deoxyguanylate kinase (dGMP:ATP), EC 2.7.4.8
   ATP + DGMP <=> ADP + DGDP  (cytosol)
   Genes: WP_017753674.1 or WP_017753916.1

75. Nucleoside-diphosphate kinase (ATP:dGDP), EC 2.7.4.6
   ATP + DGDP <=> ADP + DGTP  (cytosol)
   Genes: WP_017755584.1

76. Nucleoside triphosphate pyrophosphorylase (dgtp), EC 3.6.1.19
   DGTP + H2O => DGMP + H+ + Diphosphate  (cytosol)
   Genes: WP_017754468.1 or WP_017754926.1 or WP_017756188.1

77. Ribonucleoside-diphosphate reductase (UDP), EC 1.17.4.1
   Reduced thioredoxin + UDP => DUDP + H2O + Oxidized thioredoxin  (cytosol)
   Genes: WP_017756050.1 or WP_026092485.1

78. Ribonucleoside triphosphate reductase  ATP, EC 1.17.4.2
   ATP + Reduced thioredoxin => DATP + H2O + Oxidized thioredoxin  (cytosol)
   Genes: WP_017756331.1

79. Ribonucleoside triphosphate reductase  GTP, EC 1.17.4.2
   GTP + Reduced thioredoxin => DGTP + H2O + Oxidized thioredoxin  (cytosol)
   Genes: WP_017756331.1